D-Amino acid metabolism - Gimesia algae
KEGG pathway gax00470
Organism: Gimesia algae (Prokaryotes > Bacteria > Planctomycetota > Gimesia)
Derived from the reference map by orthology, which does not show that the pathway is active here.
Only part of this genome's gene assignments is listed here.
Class: Metabolism > Metabolism of other amino acids

## Reactions
2,5-Dioxopentanoate => 2-Oxoglutarate. 2,5-Dioxopentanoate + NADP+ + H2O <=> 2-Oxoglutarate + NADPH + H+ (R00264, EC 1.2.1.26). Catalysed by 2,5-dioxopentanoate dehydrogenase: aldH (Pan161_35070).
D-Alanine => D-Alanyl-D-alanine. ATP + 2 D-Alanine <=> ADP + Orthophosphate + D-Alanyl-D-alanine (R01150, EC 6.3.2.4). Catalysed by D-alanine-D-alanine ligase: ddl (Pan161_01470).
D-Glutamine => D-Glutamate. D-Glutamine + H2O <=> D-Glutamate + Ammonia (R01579, EC 3.5.1.2). Catalysed by phosphoribosylformylglycinamidine synthase subunit PurQ / glutaminase: purQ (Pan161_37950).
N-Acetyl-D-glutamate <=> N-Acetyl-L-glutamate (R13097, EC 5.1.1.25). Catalysed by L-Ala-D/L-Glu epimerase / N-acetyl-D-glutamate racemase: ykfB_3 (Pan161_12960).
LL-2,6-Diaminoheptanedioate <=> meso-2,6-Diaminoheptanedioate (R02735, EC 5.1.1.7). Catalysed by diaminopimelate epimerase: dapF (Pan161_57440).
meso-2,6-Diaminoheptanedioate => L-Lysine. meso-2,6-Diaminoheptanedioate <=> L-Lysine + CO2 (R00451, EC 4.1.1.20). Catalysed by diaminopimelate decarboxylase: lysA_1 (Pan161_03540), lysA_2 (Pan161_12160).
